One subsystem of EMBL GEMs Desulfovermiculus halophilus DSM 18834, a genome-scale metabolic model of Desulfovermiculus halophilus DSM 18834: 4 reactions and 10 genes.
The model file names no subsystems; reactions are grouped by the subsystem or pathway that their identifiers have in BiGG, VMH, KEGG or MetaCyc, so a group may be only a fragment of its pathway.

1. Fumarate reductase / succinate dehydrogenase (irreversible) (periplasmic, membrane potential dissipating)
   Menaquinone 8 [cytosol] + Succinate [cytosol] + 2 H+ [periplasm] → Fumarate [cytosol] + 2 H+ [cytosol] + Menaquinol 8 [cytosol]
   Genes: WP_027371271.1 and WP_027371272.1 and WP_027371273.1

2. Glycerol-3-phosphate dehydrogenase (FAD), EC 1.1.99.5
   FAD + Glycerol 3-phosphate → Dihydroxyacetone phosphate + FADH2  (cytosol)
   Genes: WP_051564617.1

3. Isobutyryl-CoA mutase, EC 5.4.99.13
   Butanoyl-CoA ⇌ Isobutyryl-CoA  (cytosol)
   Genes: WP_027370380.1 and WP_027371263.1

4. 2-ketoglutarate ferredoxin oxidoreductase
   2-Oxoglutarate + CoA + Ferredoxin (oxidized form 4:2) → CO2 + H+ + Succinyl-CoA + Ferredoxin (reduced form 4:2)  (cytosol)
   Genes: WP_027369786.1 and WP_027369787.1 and WP_027369788.1 and WP_027369789.1

Subsystem: Central Metabolism